Organism: Magnolia biondii
Source: MapMan bin assignment (PLAZA 5.0)

Genes assigned to this bin (2):
- MBI13_g38673_MAGBIO
- MBI10_g39120_MAGBIO

MapMan bin: Protein modification > phosphorylation > CAMK protein kinase superfamily > SNF1-related SnRK1 kinase complex > catalytic subunit alpha
Identifier: 18.4.5.1.1
Parent bin: Protein modification > phosphorylation > CAMK protein kinase superfamily > SNF1-related SnRK1 kinase complex
